Organism: Beta vulgaris
Source: MapMan bin assignment (PLAZA 5.0)

Genes assigned to this bin (1):
- EL10Ac4g07899

MapMan bin: Protein translocation > chloroplast > thylakoid membrane SRP insertion system > TIC-to-SRP handover factor (LTD)
Identifier: 23.1.7.1
Parent bin: Protein translocation > chloroplast > thylakoid membrane SRP insertion system
